Organism: Citrus sinensis

Inferred computationally, by protein orthology, from the curated rice pathway; names of forms and residue numbers follow that pathway's proteins.

Steps:

(1) sucrose+sucrose->1-kestotriose+beta-D-glucose
Reaction: 2 Suc → 1-kestotriose + beta-D-glucose
Takes place in: cytosol
Catalyst: Homologues of glycosyl hydrolases (LOC_OS02G01590.1), sucrose 1F-fructosyltransferase activity (EC 2.4.1.99)
Where:
  Suc = sucrose
  1-kestotriose = 1-kestose
  beta-D-glucose = D-glucopyranose
  Homologues of glycosyl hydrolases (LOC_OS02G01590.1) = any of orange1.1g005279m, orange1.1g006523m, orange1.1g011094m, orange1.1g012389m, orange1.1g008224m, orange1.1g009698m, orange1.1g007810m, orange1.1g012546m

Genes (8): orange1.1g005279m, orange1.1g006523m, orange1.1g007810m, orange1.1g008224m, orange1.1g009698m, orange1.1g011094m, orange1.1g012389m, orange1.1g012546m

These steps make up the pathway: Fructan biosynthesis
Plant Reactome R-CSI-1119360; GO: fructan biosynthetic process (GO:0010146)

Part of: Carbohydrate metabolism